Starch and sucrose metabolism - Polistes fuscatus (common paper wasp)
KEGG pathway pfuc00500
Organism: Polistes fuscatus (common paper wasp) (Eukaryotes > Animals > Insects > Hymenoptera)
Projected from a reference pathway through KEGG orthologs, so not all of it need apply to this organism.
Class: Metabolism > Carbohydrate metabolism

Glycogen degradation, glycogen => glucose-6P (module M00855, complete in this genome):
(1) Starch => D-Glucose 1-phosphate. Starch + Orthophosphate <=> Amylose + D-Glucose 1-phosphate (R02111, EC 2.4.1.1). Catalysed by glycogen phosphorylase: Glyp (122514349); glycogen debranching enzyme: 122519642.
(2) D-Glucose 1-phosphate <=> D-Glucose 6-phosphate (R08639, EC 5.4.2.2). Catalysed by phosphoglucomutase: Pgm1 (122514009).

Glycogen biosynthesis, glucose-1P => glycogen/starch (module M00854, partly present):
(1) D-Glucose 1-phosphate => UDP-glucose. UTP + D-Glucose 1-phosphate <=> Diphosphate + UDP-glucose (R00289, EC 2.7.7.9). Catalysed by UTP--glucose-1-phosphate uridylyltransferase: UGP (122516955).
(2) UDP-glucose => Amylose. UDP-glucose + Amylose <=> UDP + Amylose (R00292, EC 2.4.1.11). Catalysed by glycogen synthase: GlyS (122519547).
(3) From the substrate of step 1: D-Glucose 1-phosphate => ADP-glucose. Reaction R00948. No gene is listed for this step.
(4) ADP-glucose => Amylose. Reaction R02421. No gene is listed for this step.
(5) Amylose <=> Starch (R02110, EC 2.4.1.18). Catalysed by 1,4-alpha-glucan branching enzyme: AGBE (122522432).

Further reactions:
- D-Glucose => D-Glucose 6-phosphate. ATP + D-Glucose <=> ADP + D-Glucose 6-phosphate (R00299, EC 2.7.1.1). Catalysed by hexokinase: 122519897, Hex-A (122520639).
- alpha,alpha-Trehalose => D-Glucose. alpha,alpha-Trehalose + H2O <=> 2 D-Glucose (R00010, EC 3.2.1.28). Catalysed by alpha,alpha-trehalase: 122517051, 122526055.
- D-Glucose 6-phosphate <=> D-Fructose 6-phosphate (R00771, EC 5.3.1.9). Catalysed by glucose-6-phosphate isomerase: Pgi (122513435).
- UDP-glucose + D-Glucose 6-phosphate => alpha,alpha'-Trehalose 6-phosphate. UDP-glucose + alpha-D-Glucose 6-phosphate <=> UDP + alpha,alpha'-Trehalose 6-phosphate (R02737, EC 2.4.1.15). Catalysed by trehalose 6-phosphate synthase/phosphatase: Tps1 (122518986).
- alpha,alpha'-Trehalose 6-phosphate => alpha,alpha-Trehalose. alpha,alpha'-Trehalose 6-phosphate + H2O <=> alpha,alpha-Trehalose + Orthophosphate (R02778, EC 3.1.3.12). Catalysed by trehalose 6-phosphate synthase/phosphatase: Tps1.
- Cellulose => Cellodextrin. Cellulose + H2O <=> Cellulose + Cellodextrin (R11307, EC 3.2.1.4). Catalysed by endoglucanase: 122519478.
- Cellodextrin <=> Cellobiose (R11308, EC 3.2.1.4). Catalysed by endoglucanase: 122519478.
- Starch <=> Dextrin + Maltose (R02112, EC 3.2.1.1). Catalysed by alpha-amylase: 122519109.
- Maltose => D-Glucose. Maltose + H2O <=> 2 D-Glucose (R00028, EC 3.2.1.20). Catalysed by alpha-glucosidase: Hbg2 (122520903); lysosomal alpha-glucosidase: 122513907.
- Maltodextrin => Maltose. Maltodextrin + H2O <=> Maltose (R11262, EC 3.2.1.1). Catalysed by alpha-amylase: 122519109.
- Sucrose => D-Glucose + D-Fructose. Sucrose + H2O <=> D-Fructose + D-Glucose (R00801, EC 3.2.1.20). Catalysed by alpha-glucosidase: Hbg2; lysosomal alpha-glucosidase: 122513907.
- D-Fructose => D-Fructose 6-phosphate. ATP + D-Fructose <=> ADP + D-Fructose 6-phosphate (R00760, EC 2.7.1.1). Catalysed by hexokinase: 122519897, Hex-A.

Other genes on the map:
- Pgm2a (122521979): phosphoglucomutase-2 isoform X1 [K15779; EC 5.4.2.2, 5.4.2.7]

Modules complete in this genome:
- Glycogen degradation, glycogen => glucose-6P (M00855)
